Pathway: Arginine and proline metabolism - Kribbella soli
KEGG pathway ksl00330
Organism: Kribbella soli (Prokaryotes > Bacteria > Actinomycetota > Kribbella)
Derived from the reference map by orthology, which does not show that the pathway is active here.
Class: Metabolism > Amino acid metabolism

## Proline biosynthesis, glutamate => proline (module M00015, complete in this genome)
(1) L-Glutamate => L-Glutamyl 5-phosphate. ATP + L-Glutamate <=> ADP + L-Glutamyl 5-phosphate (R00239, EC 2.7.2.11). Catalysed by glutamate 5-kinase: proB (OG809_24025).
(2) L-Glutamyl 5-phosphate => L-Glutamate 5-semialdehyde. Reaction R03313. No gene is listed for this step.
(3) L-Glutamate 5-semialdehyde <=> (S)-1-Pyrroline-5-carboxylate. L-Glutamate 5-semialdehyde <=> (S)-1-Pyrroline-5-carboxylate + H2O (R03314). Non-enzymatic.
(4) (S)-1-Pyrroline-5-carboxylate <=> L-Proline. L-Proline + NADP+ <=> (S)-1-Pyrroline-5-carboxylate + NADPH + H+ (R01251, EC 1.5.1.2). Catalysed by pyrroline-5-carboxylate reductase: proC (OG809_07760).

## Further reactions
Agmatine => Putrescine. Agmatine + H2O <=> Putrescine + Urea (R01157, EC 3.5.3.11). Catalysed by agmatinase: speB (OG809_36295).
N4-Acetylaminobutanal => 4-Acetamidobutanoate. N4-Acetylaminobutanal + NAD+ + H2O <=> 4-Acetamidobutanoate + NADH + H+ (R05050, EC 1.2.1.3). Catalysed by aldehyde dehydrogenase (NAD+): OG809_18490.
(S)-1-Pyrroline-5-carboxylate <=> L-Proline. L-Proline + NAD+ <=> (S)-1-Pyrroline-5-carboxylate + NADH + H+ (R01248, EC 1.5.1.2). Catalysed by pyrroline-5-carboxylate reductase: proC.
L-Glutamate 5-semialdehyde => L-Glutamate. L-Glutamate 5-semialdehyde + NADP+ + H2O <=> L-Glutamate + NADPH + H+ (R13148, EC 1.2.1.88). Catalysed by 1-pyrroline-5-carboxylate dehydrogenase: pruA (OG809_19695).
4-Guanidinobutanamide => 4-Guanidinobutanoate. 4-Guanidinobutanamide + H2O <=> 4-Guanidinobutanoate + Ammonia (R03180, EC 3.5.1.4). Catalysed by amidase: OG809_17645, OG809_19400, OG809_26715.
4-Aminobutyraldehyde => 4-Aminobutanoate. 4-Aminobutyraldehyde + NADP+ + H2O <=> 4-Aminobutanoate + NADPH + H+ (R01986, EC 1.2.1.3). Catalysed by aldehyde dehydrogenase (NAD+): OG809_18490.
4-Aminobutyraldehyde => 4-Aminobutanoate. 4-Aminobutyraldehyde + NAD+ + H2O <=> 4-Aminobutanoate + NADH + H+ (R02549, EC 1.2.1.3). Catalysed by aldehyde dehydrogenase (NAD+): OG809_18490.
L-Glutamate 5-semialdehyde => L-Glutamate. L-Glutamate 5-semialdehyde + NAD+ + H2O <=> L-Glutamate + NADH + H+ (R00245, EC 1.2.1.88). Catalysed by 1-pyrroline-5-carboxylate dehydrogenase: pruA.
(S)-1-Pyrroline-5-carboxylate => L-Glutamate. (S)-1-Pyrroline-5-carboxylate + NAD+ + 2 H2O <=> L-Glutamate + NADH + H+ (R00707, EC 1.2.1.88). Catalysed by 1-pyrroline-5-carboxylate dehydrogenase: pruA.
L-1-Pyrroline-3-hydroxy-5-carboxylate => Hydroxyproline. Hydroxyproline + NAD+ <=> L-1-Pyrroline-3-hydroxy-5-carboxylate + NADH + H+ (R03291, EC 1.5.1.2). Catalysed by pyrroline-5-carboxylate reductase: proC.
L-1-Pyrroline-3-hydroxy-5-carboxylate => Hydroxyproline. Hydroxyproline + NADP+ <=> L-1-Pyrroline-3-hydroxy-5-carboxylate + NADPH + H+ (R03293, EC 1.5.1.2). Catalysed by pyrroline-5-carboxylate reductase: proC.
L-4-Hydroxyglutamate semialdehyde => L-erythro-4-Hydroxyglutamate. L-erythro-4-Hydroxyglutamate + NADH + H+ <=> L-4-Hydroxyglutamate semialdehyde + NAD+ + H2O (R05051, EC 1.2.1.88). Catalysed by 1-pyrroline-5-carboxylate dehydrogenase: pruA.
L-erythro-4-Hydroxyglutamate => (4R)-4-Hydroxy-2-oxoglutarate. L-erythro-4-Hydroxyglutamate + 2-Oxoglutarate <=> (4R)-4-Hydroxy-2-oxoglutarate + L-Glutamate (R05052, EC 2.6.1.1). Catalysed by aspartate aminotransferase: OG809_06500.
L-1-Pyrroline-3-hydroxy-5-carboxylate => L-erythro-4-Hydroxyglutamate. L-1-Pyrroline-3-hydroxy-5-carboxylate + NAD+ + 2 H2O <=> L-erythro-4-Hydroxyglutamate + NADH + H+ (R04444, EC 1.2.1.88). Catalysed by 1-pyrroline-5-carboxylate dehydrogenase: pruA.
L-1-Pyrroline-3-hydroxy-5-carboxylate => L-erythro-4-Hydroxyglutamate. L-1-Pyrroline-3-hydroxy-5-carboxylate + NADP+ + 2 H2O <=> L-erythro-4-Hydroxyglutamate + NADPH + H+ (R04445, EC 1.2.1.88). Catalysed by 1-pyrroline-5-carboxylate dehydrogenase: pruA.

## Modules complete in this genome
Proline biosynthesis, glutamate => proline (M00015)
